Organism: Prasinoderma coloniale
Source: MapMan bin assignment (PLAZA 5.0)

Genes assigned to this bin (1):
- PRCOL_00005406

MapMan bin: RNA biosynthesis > DNA-dependent RNA polymerase (Pol) complexes > Pol I catalytic components > subunit 1
Identifier: 15.1.1.1
Parent bin: RNA biosynthesis > DNA-dependent RNA polymerase (Pol) complexes > Pol I catalytic components
